Organism: Cyclopterus lumpus. Proteins placed by automatic annotation (unreviewed entries).

Sub-pathway: (N(omega)-L-arginino)succinate from L-aspartate and L-citrulline
Step 1 of 1: argininosuccinate synthase (EC 6.3.4.5). Genes: ass1 (A0A8C2ZDC8)
  L-citrulline + L-aspartate + ATP = 2-(N(omega)-L-arginino)succinate + AMP + diphosphate + H(+) [RHEA:10932]

Sub-pathway: L-ornithine and urea from L-arginine
Step 1 of 1: arginase (EC 3.5.3.1). Genes: ENSCLMG00005009469.1 (A0A8C2XHG1), arg2 (A0A8C3A757)
  L-arginine + H2O = urea + L-ornithine [RHEA:20569]

Not placed at a step:
Other members. Genes: otc (A0A8C2WK54)

Pathway: urea cycle (nitrogen metabolism) in Cyclopterus lumpus.
